Pathway: Lipopolysaccharide biosynthesis - Guyparkeria halophila
KEGG pathway ghl00540
Organism: Guyparkeria halophila (Prokaryotes > Bacteria > other Gammaproteobacteria > Guyparkeria)
Projected from a reference pathway through KEGG orthologs, so not all of it need apply to this organism.
Class: Metabolism > Glycan biosynthesis and metabolism

[KDO2-lipid A biosynthesis, Raetz pathway, LpxL-LpxM type (module M00060, partly present)]
Step 1: UDP-N-acetyl-alpha-D-glucosamine => UDP-3-O-(3-hydroxytetradecanoyl)-N-acetylglucosamine. (3R)-3-Hydroxytetradecanoyl-[acyl-carrier protein] + UDP-N-acetyl-alpha-D-glucosamine <=> Acyl-carrier protein + UDP-3-O-(3-hydroxytetradecanoyl)-N-acetylglucosamine (R04567, EC 2.3.1.129). Catalysed by UDP-N-acetylglucosamine acyltransferase: lpxA (GM160_09025).
Step 2: UDP-3-O-(3-hydroxytetradecanoyl)-N-acetylglucosamine => UDP-3-O-(3-hydroxytetradecanoyl)-D-glucosamine. UDP-3-O-(3-hydroxytetradecanoyl)-N-acetylglucosamine + H2O <=> UDP-3-O-(3-hydroxytetradecanoyl)-D-glucosamine + Acetate (R04587, EC 3.5.1.108). Catalysed by UDP-3-O-[3-hydroxymyristoyl] N-acetylglucosamine deacetylase: GM160_09560.
Step 3: UDP-3-O-(3-hydroxytetradecanoyl)-D-glucosamine => UDP-2,3-bis(3-hydroxytetradecanoyl)glucosamine. UDP-3-O-(3-hydroxytetradecanoyl)-D-glucosamine + (3R)-3-Hydroxytetradecanoyl-[acyl-carrier protein] <=> UDP-2,3-bis(3-hydroxytetradecanoyl)glucosamine + Acyl-carrier protein (R04550, EC 2.3.1.191). Catalysed by UDP-3-O-[3-hydroxymyristoyl] glucosamine N-acyltransferase: lpxD (GM160_09035).
Step 4: UDP-2,3-bis(3-hydroxytetradecanoyl)glucosamine => Lipid X. UDP-2,3-bis(3-hydroxytetradecanoyl)glucosamine + H2O <=> UMP + Lipid X (R04549, EC 3.6.1.54). Catalysed by UDP-2,3-diacylglucosamine hydrolase: GM160_05830.
Step 5: UDP-2,3-bis(3-hydroxytetradecanoyl)glucosamine + Lipid X => Lipid A disaccharide. UDP-2,3-bis(3-hydroxytetradecanoyl)glucosamine + Lipid X <=> UDP + Lipid A disaccharide (R04606, EC 2.4.1.182). Catalysed by lipid-A-disaccharide synthase: lpxB (GM160_09015).
Step 6: Lipid A disaccharide => 2,3,2'3'-Tetrakis(3-hydroxytetradecanoyl)-D-glucosaminyl-1,6-beta-D-glucosamine 1,4'-bisphosphate. ATP + Lipid A disaccharide <=> ADP + 2,3,2'3'-Tetrakis(3-hydroxytetradecanoyl)-D-glucosaminyl-1,6-beta-D-glucosamine 1,4'-bisphosphate (R04657, EC 2.7.1.130). Catalysed by tetraacyldisaccharide 4'-kinase: GM160_07705.
Step 7: 2,3,2'3'-Tetrakis(3-hydroxytetradecanoyl)-D-glucosaminyl-1,6-beta-D-glucosamine 1,4'-bisphosphate => 3-Deoxy-D-manno-octulosonyl-lipid IV(A). 2,3,2'3'-Tetrakis(3-hydroxytetradecanoyl)-D-glucosaminyl-1,6-beta-D-glucosamine 1,4'-bisphosphate + CMP-3-deoxy-D-manno-octulosonate <=> 3-Deoxy-D-manno-octulosonyl-lipid IV(A) + CMP (R04658, EC 2.4.99.12). Catalysed by 3-deoxy-D-manno-octulosonic-acid transferase: GM160_10690.
Step 8: 3-Deoxy-D-manno-octulosonyl-lipid IV(A) => KDO2-lipid IVA. 3-Deoxy-D-manno-octulosonyl-lipid IV(A) + CMP-3-deoxy-D-manno-octulosonate <=> KDO2-lipid IVA + CMP (R05074, EC 2.4.99.13). Catalysed by 3-deoxy-D-manno-octulosonic-acid transferase: GM160_10690.
Step 9: KDO2-lipid IVA => Lauroyl-KDO2-lipid IV(A). Dodecanoyl-[acyl-carrier protein] + KDO2-lipid IVA <=> Lauroyl-KDO2-lipid IV(A) + Acyl-carrier protein (R05146, EC 2.3.1.241). Catalysed by Kdo2-lipid IVA lauroyltransferase/acyltransferase: GM160_01345, GM160_01350, GM160_10695.
Step 10: Lauroyl-KDO2-lipid IV(A) => KDO2-lipid A. Reaction R05075. No gene is listed for this step.

[Further reactions]
- Octadecanoyl-[acyl-carrier protein] + H. pylori KDO2-lipid IVA <=> Stearoyl-KDO2-lipid IVA + Acyl-carrier protein (R12193, EC 2.3.1.-). Catalysed by Kdo2-lipid IVA lauroyltransferase/acyltransferase: GM160_01345, GM160_01350, GM160_10695.
- 3-Deoxy-D-manno-octulosonyl-lipid IV(A) + CMP-3-deoxy-D-manno-octulosonate <=> Di[3-deoxy-D-manno-octulosonyl]-lipid IV(A) + CMP (R06285, EC 2.4.99.13). Catalysed by 3-deoxy-D-manno-octulosonic-acid transferase: GM160_10690.
